Organism: Sphaerisporangium siamense. Proteins placed by automatic annotation (unreviewed entries).

Sub-pathway: FMN from riboflavin (ATP route)
Step 1 of 1: riboflavin kinase (EC 2.7.1.26); FAD synthase (EC 2.7.7.2). Genes: BJ982_006963 (A0A7W7DEK0)
  riboflavin + ATP = FMN + ADP + H(+) [RHEA:14357]
  FMN + ATP + H(+) = FAD + diphosphate [RHEA:17237]

Pathway: FMN biosynthesis (cofactor biosynthesis) in Sphaerisporangium siamense.
